# Clca1
Organism: Rattus norvegicus (translated from human by orthology)
Identifier: A0A0G2JWX9

Regulation collected from pathway and interaction resources:
- A6HQV2 represses transcription of Clca1 [TFactS; PMID 19095649]
- Binding partners, no direction known: Dab2 [Cui2007, Wang]; Itgb4 [CancerCellMap, Cui2007, HPRD, NetPath, Wang; PMID 12110680, 14512419]